Pathway: Fatty acid biosynthesis - Pseudomonas rhizophila
KEGG pathway prhz00061
Organism: Pseudomonas rhizophila (Prokaryotes > Bacteria > other Gammaproteobacteria > Pseudomonas)
The steps and any description are KEGG's general ones. This genome's genes are matched to them by orthology.
Class: Metabolism > Lipid metabolism

Fatty acid biosynthesis, elongation (module M00083, complete in this genome):
1. Acetyl-[acyl-carrier protein] + Malonyl-[acyl-carrier protein] => Acetoacetyl-[acp]. Acetyl-[acyl-carrier protein] + Malonyl-[acyl-carrier protein] <=> Acetoacetyl-[acp] + CO2 + Acyl-carrier protein (R04355, EC 2.3.1.179, 2.3.1.41). Catalysed by 3-oxoacyl-[acyl-carrier-protein] synthase I: CRX69_01435, CRX69_10605, CRX69_17610; 3-oxoacyl-[acyl-carrier-protein] synthase II: CRX69_01420, fabF (CRX69_10975), fabF (CRX69_20110).
2. Acetoacetyl-[acp] <=> (3R)-3-Hydroxybutanoyl-[acyl-carrier protein]. (3R)-3-Hydroxybutanoyl-[acyl-carrier protein] + NADP+ <=> Acetoacetyl-[acp] + NADPH + H+ (R04533, EC 1.1.1.100). Catalysed by 3-oxoacyl-[acyl-carrier protein] reductase: CRX69_25300, CRX69_01425, CRX69_02730, CRX69_05665, fabG (CRX69_10295), fabG (CRX69_10965), CRX69_17590.
3. (3R)-3-Hydroxybutanoyl-[acyl-carrier protein] <=> But-2-enoyl-[acyl-carrier protein]. (3R)-3-Hydroxybutanoyl-[acyl-carrier protein] <=> But-2-enoyl-[acyl-carrier protein] + H2O (R04428, EC 4.2.1.59). Catalysed by 3-hydroxyacyl-[acyl-carrier protein] dehydratase / trans-2-decenoyl-[acyl-carrier protein] isomerase: CRX69_10610; 3-hydroxyacyl-[acyl-carrier-protein] dehydratase: fabZ (CRX69_03780).
4. But-2-enoyl-[acyl-carrier protein] <=> Butyryl-[acp]. Butyryl-[acp] + NAD+ <=> But-2-enoyl-[acyl-carrier protein] + NADH + H+ (R04429, EC 1.3.1.9). Catalysed by enoyl-[acyl-carrier protein] reductase I: CRX69_16090. Alternatively: Butyryl-[acp] + NADP+ <=> But-2-enoyl-[acyl-carrier protein] + NADPH + H+ (R04430, EC 1.3.1.10). Catalysed by enoyl-[acyl-carrier protein] reductase I: CRX69_16090.
5. Butyryl-[acp] + Malonyl-[acyl-carrier protein] => 3-Oxohexanoyl-[acp]. Butyryl-[acp] + Malonyl-[acyl-carrier protein] <=> 3-Oxohexanoyl-[acp] + CO2 + Acyl-carrier protein (R04952, EC 2.3.1.179, 2.3.1.41). Catalysed by 3-oxoacyl-[acyl-carrier-protein] synthase I: CRX69_01435, CRX69_10605, CRX69_17610; 3-oxoacyl-[acyl-carrier-protein] synthase II: CRX69_01420, fabF.
6. 3-Oxohexanoyl-[acp] <=> (3R)-3-Hydroxyhexanoyl-[acyl-carrier protein]. (3R)-3-Hydroxyhexanoyl-[acyl-carrier protein] + NADP+ <=> 3-Oxohexanoyl-[acp] + NADPH + H+ (R04953, EC 1.1.1.100). Catalysed by 3-oxoacyl-[acyl-carrier protein] reductase: CRX69_25300, CRX69_01425, CRX69_02730, CRX69_05665, fabG, CRX69_17590.
7. (3R)-3-Hydroxyhexanoyl-[acyl-carrier protein] <=> trans-Hex-2-enoyl-[acp]. (3R)-3-Hydroxyhexanoyl-[acyl-carrier protein] <=> trans-Hex-2-enoyl-[acp] + H2O (R04954, EC 4.2.1.59). Catalysed by 3-hydroxyacyl-[acyl-carrier protein] dehydratase / trans-2-decenoyl-[acyl-carrier protein] isomerase: CRX69_10610; 3-hydroxyacyl-[acyl-carrier-protein] dehydratase: fabZ.
8. trans-Hex-2-enoyl-[acp] <=> Hexanoyl-[acp]. Hexanoyl-[acp] + NAD+ <=> trans-Hex-2-enoyl-[acp] + NADH + H+ (R04955, EC 1.3.1.9). Catalysed by enoyl-[acyl-carrier protein] reductase I: CRX69_16090. Alternatively: Hexanoyl-[acp] + NADP+ <=> trans-Hex-2-enoyl-[acp] + NADPH + H+ (R04956, EC 1.3.1.10). Catalysed by enoyl-[acyl-carrier protein] reductase I: CRX69_16090.
9. Hexanoyl-[acp] + Malonyl-[acyl-carrier protein] => 3-Oxooctanoyl-[acp]. Hexanoyl-[acp] + Malonyl-[acyl-carrier protein] <=> 3-Oxooctanoyl-[acp] + CO2 + Acyl-carrier protein (R04957, EC 2.3.1.179, 2.3.1.41). Catalysed by 3-oxoacyl-[acyl-carrier-protein] synthase I: CRX69_01435, CRX69_10605, CRX69_17610; 3-oxoacyl-[acyl-carrier-protein] synthase II: CRX69_01420, fabF.
10. 3-Oxooctanoyl-[acp] <=> (3R)-3-Hydroxyoctanoyl-[acyl-carrier protein]. (3R)-3-Hydroxyoctanoyl-[acyl-carrier protein] + NADP+ <=> 3-Oxooctanoyl-[acp] + NADPH + H+ (R04536, EC 1.1.1.100). Catalysed by 3-oxoacyl-[acyl-carrier protein] reductase: CRX69_25300, CRX69_01425, CRX69_02730, CRX69_05665, fabG, CRX69_17590.
11. (3R)-3-Hydroxyoctanoyl-[acyl-carrier protein] <=> trans-Oct-2-enoyl-[acp]. (3R)-3-Hydroxyoctanoyl-[acyl-carrier protein] <=> trans-Oct-2-enoyl-[acp] + H2O (R04537, EC 4.2.1.59). Catalysed by 3-hydroxyacyl-[acyl-carrier protein] dehydratase / trans-2-decenoyl-[acyl-carrier protein] isomerase: CRX69_10610; 3-hydroxyacyl-[acyl-carrier-protein] dehydratase: fabZ.
12. trans-Oct-2-enoyl-[acp] <=> Octanoyl-[acp]. Octanoyl-[acp] + NAD+ <=> trans-Oct-2-enoyl-[acp] + NADH + H+ (R04958, EC 1.3.1.9). Catalysed by enoyl-[acyl-carrier protein] reductase I: CRX69_16090. Alternatively: Octanoyl-[acp] + NADP+ <=> trans-Oct-2-enoyl-[acp] + NADPH + H+ (R04959, EC 1.3.1.10). Catalysed by enoyl-[acyl-carrier protein] reductase I: CRX69_16090.
13. Octanoyl-[acp] + Malonyl-[acyl-carrier protein] => 3-Oxodecanoyl-[acp]. Octanoyl-[acp] + Malonyl-[acyl-carrier protein] <=> 3-Oxodecanoyl-[acp] + CO2 + Acyl-carrier protein (R04960, EC 2.3.1.179, 2.3.1.41). Catalysed by 3-oxoacyl-[acyl-carrier-protein] synthase I: CRX69_01435, CRX69_10605, CRX69_17610; 3-oxoacyl-[acyl-carrier-protein] synthase II: CRX69_01420, fabF.
14. 3-Oxodecanoyl-[acp] <=> (3R)-3-Hydroxydecanoyl-[acyl-carrier protein]. (3R)-3-Hydroxydecanoyl-[acyl-carrier protein] + NADP+ <=> 3-Oxodecanoyl-[acp] + NADPH (R04534, EC 1.1.1.100). Catalysed by 3-oxoacyl-[acyl-carrier protein] reductase: CRX69_25300, CRX69_01425, CRX69_02730, CRX69_05665, fabG, CRX69_17590.
15. (3R)-3-Hydroxydecanoyl-[acyl-carrier protein] <=> trans-Dec-2-enoyl-[acp]. (3R)-3-Hydroxydecanoyl-[acyl-carrier protein] <=> trans-Dec-2-enoyl-[acp] + H2O (R04535, EC 4.2.1.59). Catalysed by 3-hydroxyacyl-[acyl-carrier protein] dehydratase / trans-2-decenoyl-[acyl-carrier protein] isomerase: CRX69_10610; 3-hydroxyacyl-[acyl-carrier-protein] dehydratase: fabZ.
16. trans-Dec-2-enoyl-[acp] <=> Decanoyl-[acp]. Decanoyl-[acp] + NAD+ <=> trans-Dec-2-enoyl-[acp] + NADH + H+ (R04961, EC 1.3.1.9). Catalysed by enoyl-[acyl-carrier protein] reductase I: CRX69_16090. Alternatively: Decanoyl-[acp] + NADP+ <=> trans-Dec-2-enoyl-[acp] + NADPH + H+ (R04962, EC 1.3.1.10). Catalysed by enoyl-[acyl-carrier protein] reductase I: CRX69_16090.
17. Decanoyl-[acp] + Malonyl-[acyl-carrier protein] => 3-Oxododecanoyl-[acp]. Decanoyl-[acp] + Malonyl-[acyl-carrier protein] <=> 3-Oxododecanoyl-[acp] + CO2 + Acyl-carrier protein (R04963, EC 2.3.1.179, 2.3.1.41). Catalysed by 3-oxoacyl-[acyl-carrier-protein] synthase I: CRX69_01435, CRX69_10605, CRX69_17610; 3-oxoacyl-[acyl-carrier-protein] synthase II: CRX69_01420, fabF.
18. 3-Oxododecanoyl-[acp] <=> (3R)-3-Hydroxydodecanoyl-[acyl-carrier protein]. (3R)-3-Hydroxydodecanoyl-[acyl-carrier protein] + NADP+ <=> 3-Oxododecanoyl-[acp] + NADPH + H+ (R04964, EC 1.1.1.100). Catalysed by 3-oxoacyl-[acyl-carrier protein] reductase: CRX69_25300, CRX69_01425, CRX69_02730, CRX69_05665, fabG, CRX69_17590.
19. (3R)-3-Hydroxydodecanoyl-[acyl-carrier protein] <=> trans-Dodec-2-enoyl-[acp]. (3R)-3-Hydroxydodecanoyl-[acyl-carrier protein] <=> trans-Dodec-2-enoyl-[acp] + H2O (R04965, EC 4.2.1.59). Catalysed by 3-hydroxyacyl-[acyl-carrier protein] dehydratase / trans-2-decenoyl-[acyl-carrier protein] isomerase: CRX69_10610; 3-hydroxyacyl-[acyl-carrier-protein] dehydratase: fabZ.
20. trans-Dodec-2-enoyl-[acp] <=> Dodecanoyl-[acyl-carrier protein]. Dodecanoyl-[acyl-carrier protein] + NAD+ <=> trans-Dodec-2-enoyl-[acp] + NADH + H+ (R04724, EC 1.3.1.9). Catalysed by enoyl-[acyl-carrier protein] reductase I: CRX69_16090. Alternatively: Dodecanoyl-[acyl-carrier protein] + NADP+ <=> trans-Dodec-2-enoyl-[acp] + NADPH + H+ (R04725, EC 1.3.1.10). Catalysed by enoyl-[acyl-carrier protein] reductase I: CRX69_16090.
21. Dodecanoyl-[acyl-carrier protein] + Malonyl-[acyl-carrier protein] => 3-Oxotetradecanoyl-[acp]. Dodecanoyl-[acyl-carrier protein] + Malonyl-[acyl-carrier protein] <=> 3-Oxotetradecanoyl-[acp] + CO2 + Acyl-carrier protein (R04726, EC 2.3.1.179, 2.3.1.41). Catalysed by 3-oxoacyl-[acyl-carrier-protein] synthase I: CRX69_01435, CRX69_10605, CRX69_17610; 3-oxoacyl-[acyl-carrier-protein] synthase II: CRX69_01420, fabF.
22. 3-Oxotetradecanoyl-[acp] <=> (3R)-3-Hydroxytetradecanoyl-[acyl-carrier protein]. (3R)-3-Hydroxytetradecanoyl-[acyl-carrier protein] + NADP+ <=> 3-Oxotetradecanoyl-[acp] + NADPH + H+ (R04566, EC 1.1.1.100). Catalysed by 3-oxoacyl-[acyl-carrier protein] reductase: CRX69_25300, CRX69_01425, CRX69_02730, CRX69_05665, fabG, CRX69_17590.
23. (3R)-3-Hydroxytetradecanoyl-[acyl-carrier protein] <=> trans-Tetradec-2-enoyl-[acp]. (3R)-3-Hydroxytetradecanoyl-[acyl-carrier protein] <=> trans-Tetradec-2-enoyl-[acp] + H2O (R04568, EC 4.2.1.59). Catalysed by 3-hydroxyacyl-[acyl-carrier protein] dehydratase / trans-2-decenoyl-[acyl-carrier protein] isomerase: CRX69_10610; 3-hydroxyacyl-[acyl-carrier-protein] dehydratase: fabZ.
24. trans-Tetradec-2-enoyl-[acp] <=> Tetradecanoyl-[acp]. Tetradecanoyl-[acp] + NAD+ <=> trans-Tetradec-2-enoyl-[acp] + NADH + H+ (R04966, EC 1.3.1.9). Catalysed by enoyl-[acyl-carrier protein] reductase I: CRX69_16090. Alternatively: Tetradecanoyl-[acp] + NADP+ <=> trans-Tetradec-2-enoyl-[acp] + NADPH + H+ (R04967, EC 1.3.1.10). Catalysed by enoyl-[acyl-carrier protein] reductase I: CRX69_16090.
25. Tetradecanoyl-[acp] + Malonyl-[acyl-carrier protein] => 3-Oxohexadecanoyl-[acp]. Tetradecanoyl-[acp] + Malonyl-[acyl-carrier protein] <=> 3-Oxohexadecanoyl-[acp] + CO2 + Acyl-carrier protein (R04968, EC 2.3.1.179, 2.3.1.41). Catalysed by 3-oxoacyl-[acyl-carrier-protein] synthase I: CRX69_01435, CRX69_10605, CRX69_17610; 3-oxoacyl-[acyl-carrier-protein] synthase II: CRX69_01420, fabF.
26. 3-Oxohexadecanoyl-[acp] <=> (3R)-3-Hydroxypalmitoyl-[acyl-carrier protein]. (3R)-3-Hydroxypalmitoyl-[acyl-carrier protein] + NADP+ <=> 3-Oxohexadecanoyl-[acp] + NADPH + H+ (R04543, EC 1.1.1.100). Catalysed by 3-oxoacyl-[acyl-carrier protein] reductase: CRX69_25300, CRX69_01425, CRX69_02730, CRX69_05665, fabG, CRX69_17590.
27. (3R)-3-Hydroxypalmitoyl-[acyl-carrier protein] <=> trans-Hexadec-2-enoyl-[acp]. (3R)-3-Hydroxypalmitoyl-[acyl-carrier protein] <=> trans-Hexadec-2-enoyl-[acp] + H2O (R04544, EC 4.2.1.59). Catalysed by 3-hydroxyacyl-[acyl-carrier protein] dehydratase / trans-2-decenoyl-[acyl-carrier protein] isomerase: CRX69_10610; 3-hydroxyacyl-[acyl-carrier-protein] dehydratase: fabZ.
28. trans-Hexadec-2-enoyl-[acp] <=> Hexadecanoyl-[acp]. Hexadecanoyl-[acp] + NAD+ <=> trans-Hexadec-2-enoyl-[acp] + NADH + H+ (R04969, EC 1.3.1.9). Catalysed by enoyl-[acyl-carrier protein] reductase I: CRX69_16090. Alternatively: Hexadecanoyl-[acp] + NADP+ <=> trans-Hexadec-2-enoyl-[acp] + NADPH + H+ (R04970, EC 1.3.1.10). Catalysed by enoyl-[acyl-carrier protein] reductase I: CRX69_16090.

Fatty acid biosynthesis, initiation (module M00082, complete in this genome):
1. Acetyl-CoA <=> Malonyl-CoA. ATP + Acetyl-CoA + HCO3- <=> ADP + Orthophosphate + Malonyl-CoA (R00742, EC 6.4.1.2). Catalysed by acetyl-CoA carboxylase, biotin carboxylase subunit: accC (CRX69_02635); acetyl-CoA carboxylase carboxyl transferase subunit alpha: CRX69_03805; acetyl-CoA carboxylase carboxyl transferase subunit beta: CRX69_14435; acetyl-CoA carboxylase biotin carboxyl carrier protein: accB (CRX69_02640); acetyl-CoA/propionyl-CoA/long-chain acyl-CoA carboxylase, biotin carboxylase, biotin carboxyl carrier protein: CRX69_23415.
2. Malonyl-CoA => Malonyl-[acyl-carrier protein]. Malonyl-CoA + Acyl-carrier protein <=> CoA + Malonyl-[acyl-carrier protein] (R01626, EC 2.3.1.39). Catalysed by [acyl-carrier-protein] S-malonyltransferase: fabD (CRX69_10960).
3. From the substrate of step 1: Acetyl-CoA => Acetyl-[acyl-carrier protein]. Reaction R01624. No gene is listed for this step.
4. Acetyl-[acyl-carrier protein] + Malonyl-[acyl-carrier protein] => Acetoacetyl-[acp]. Reaction R04355 (CRX69_01435, CRX69_10605, CRX69_17610, CRX69_01420, fabF), as in step 1 of module M00083.
* Alternative to steps 3-4: Acetyl-CoA + Malonyl-[acyl-carrier protein] => Acetoacetyl-[acp]. Acetyl-CoA + Malonyl-[acyl-carrier protein] <=> Acetoacetyl-[acp] + CoA + CO2 (R10707, EC 2.3.1.180). Catalysed by 3-oxoacyl-[acyl-carrier-protein] synthase III: CRX69_12530.

Further reactions:
* Hexadecanoic acid => Palmitoyl-CoA. ATP + Hexadecanoic acid + CoA <=> AMP + Palmitoyl-CoA + Diphosphate (R01280, EC 6.2.1.3). Catalysed by long-chain-fatty-acid---CoA ligase: CRX69_04675, CRX69_04680, CRX69_19535, CRX69_10005.
* Acyl-[acyl-carrier protein] + Malonyl-[acyl-carrier protein] => 3-Oxoacyl-[acyl-carrier protein]. Acyl-[acyl-carrier protein] + Malonyl-[acyl-carrier protein] <=> 3-Oxoacyl-[acyl-carrier protein] + CO2 + Acyl-carrier protein (R02768, EC 2.3.1.179, 2.3.1.41). Catalysed by 3-oxoacyl-[acyl-carrier-protein] synthase I: CRX69_01435, CRX69_10605, CRX69_17610; 3-oxoacyl-[acyl-carrier-protein] synthase II: CRX69_01420, fabF.
* 3-Oxoacyl-[acyl-carrier protein] <=> (3R)-3-Hydroxyacyl-[acyl-carrier protein]. (3R)-3-Hydroxyacyl-[acyl-carrier protein] + NADP+ <=> 3-Oxoacyl-[acyl-carrier protein] + NADPH + H+ (R02767, EC 1.1.1.100). Catalysed by 3-oxoacyl-[acyl-carrier protein] reductase: CRX69_25300, CRX69_01425, CRX69_02730, CRX69_05665, fabG, CRX69_17590.
* (3R)-3-Hydroxyacyl-[acyl-carrier protein] <=> trans-2,3-Dehydroacyl-[acyl-carrier protein]. (3R)-3-Hydroxyacyl-[acyl-carrier protein] <=> trans-2,3-Dehydroacyl-[acyl-carrier protein] + H2O (R10208, EC 4.2.1.59). Catalysed by 3-hydroxyacyl-[acyl-carrier protein] dehydratase / trans-2-decenoyl-[acyl-carrier protein] isomerase: CRX69_10610; 3-hydroxyacyl-[acyl-carrier-protein] dehydratase: fabZ.
* trans-2,3-Dehydroacyl-[acyl-carrier protein] <=> Acyl-[acyl-carrier protein]. Acyl-[acyl-carrier protein] + NAD+ <=> trans-2,3-Dehydroacyl-[acyl-carrier protein] + NADH + H+ (R01403, EC 1.3.1.9). Catalysed by enoyl-[acyl-carrier protein] reductase I: CRX69_16090.
* trans-2,3-Dehydroacyl-[acyl-carrier protein] <=> Acyl-[acyl-carrier protein]. Acyl-[acyl-carrier protein] + NADP+ <=> trans-2,3-Dehydroacyl-[acyl-carrier protein] + NADPH + H+ (R01404, EC 1.3.1.10). Catalysed by enoyl-[acyl-carrier protein] reductase I: CRX69_16090.
* Hexadecanoyl-[acp] + Malonyl-[acyl-carrier protein] => 3-Oxostearoyl-[acp]. Hexadecanoyl-[acp] + Malonyl-[acyl-carrier protein] <=> 3-Oxostearoyl-[acp] + Acyl-carrier protein + CO2 (R07762, EC 2.3.1.179, 2.3.1.41). Catalysed by 3-oxoacyl-[acyl-carrier-protein] synthase I: CRX69_01435, CRX69_10605, CRX69_17610; 3-oxoacyl-[acyl-carrier-protein] synthase II: CRX69_01420, fabF.
* 3-Oxostearoyl-[acp] <=> (3R)-3-Hydroxyoctadecanoyl-[acyl-carrier protein]. 3-Oxostearoyl-[acp] + NADPH + H+ <=> (3R)-3-Hydroxyoctadecanoyl-[acyl-carrier protein] + NADP+ (R07763, EC 1.1.1.100). Catalysed by 3-oxoacyl-[acyl-carrier protein] reductase: CRX69_25300, CRX69_01425, CRX69_02730, CRX69_05665, fabG, CRX69_17590.
* (3R)-3-Hydroxyoctadecanoyl-[acyl-carrier protein] <=> (2E)-Octadecenoyl-[acp]. (3R)-3-Hydroxyoctadecanoyl-[acyl-carrier protein] <=> (2E)-Octadecenoyl-[acp] + H2O (R07764, EC 2.3.1.-, 4.2.1.-). Catalysed by 3-hydroxyacyl-[acyl-carrier-protein] dehydratase: fabZ.
* (2E)-Octadecenoyl-[acp] <=> Octadecanoyl-[acyl-carrier protein]. (2E)-Octadecenoyl-[acp] + NADH + H+ <=> Octadecanoyl-[acyl-carrier protein] + NAD+ (R07765, EC 1.3.1.9). Catalysed by enoyl-[acyl-carrier protein] reductase I: CRX69_16090.
* trans-Dec-2-enoyl-[acp] <=> cis-Dec-3-enoyl-[acp] (R07639, EC 5.3.3.14). Catalysed by 3-hydroxyacyl-[acyl-carrier protein] dehydratase / trans-2-decenoyl-[acyl-carrier protein] isomerase: CRX69_10610.
* Long-chain fatty acid => Long-chain acyl-CoA. ATP + Long-chain fatty acid + CoA <=> AMP + Diphosphate + Long-chain acyl-CoA (R00390, EC 6.2.1.3). Catalysed by long-chain-fatty-acid---CoA ligase: CRX69_04675, CRX69_04680, CRX69_19535, CRX69_10005.

Other genes on the map:
* CRX69_01500: acyl carrier protein [K02078]
* CRX69_01505: acyl carrier protein [K02078]
* CRX69_10970: acyl carrier protein [K02078]

Modules complete in this genome:
* beta-Oxidation, acyl-CoA synthesis (M00086)
* Fatty acid biosynthesis, initiation (M00082)
* Fatty acid biosynthesis, elongation (M00083)
